Organism: Rattus norvegicus (translated from human by orthology)
Evidence: text mining, prediction, high-throughput screens or automatic expansion of pathway diagrams; not curated as such by hand

Text-mined or predicted regulation:
Transcription factors without a cited paper, each regulates transcription of [this gene product]: A0A8I5ZMQ8, Egr1, Hnf4a, Tfap2c [PAZAR, DoRothEA confidence D]; A6JMJ5, Pax6, Six5 [ReMap, DoRothEA confidence D]; Ep300, Nr3c1 [ENCODE-proximal]

Target: Polr2sl1
Identifier: A0A8I5Y7Y5